L-threonine biosynthesis in Microbacterium oleivorans

Class: Amino-acid biosynthesis. Proteins placed by automatic annotation (unreviewed entries).

Sub-pathway: L-threonine from L-aspartate
Step 1 of 5: aspartate kinase (EC 2.7.2.4). Genes: lysC (BW34_02623, A0A031FLM1)
  L-aspartate + ATP = 4-phospho-L-aspartate + ADP [RHEA:23776]
Step 2 of 5: aspartate-semialdehyde dehydrogenase (EC 1.2.1.11). Genes: asd (BW34_02626, A0A031FNJ6)
  L-aspartate 4-semialdehyde + phosphate + NADP(+) = 4-phospho-L-aspartate + NADPH + H(+) [RHEA:24284]
Step 3 of 5: homoserine dehydrogenase (EC 1.1.1.3). Genes: BW34_02285 (A0A031FM61)
  L-homoserine + NAD(+) = L-aspartate 4-semialdehyde + NADH + H(+) [RHEA:15757]
  L-homoserine + NADP(+) = L-aspartate 4-semialdehyde + NADPH + H(+) [RHEA:15761]
Step 4 of 5: homoserine kinase (EC 2.7.1.39). Genes: thrB (BW34_02283, A0A031FNR8)
  L-homoserine + ATP = O-phospho-L-homoserine + ADP + H(+) [RHEA:13985]
Step 5 of 5: threonine synthase (EC 4.2.3.1). Genes: BW34_02284 (A0A031FMX2)
  O-phospho-L-homoserine + H2O = L-threonine + phosphate [RHEA:10840]
